Organism: Burkholderia puraquae. Proteins placed by automatic annotation (unreviewed entries).

Other members. Genes: glgB (B7G54_15595, A0A1X1PGA5)

Pathway: glycogen biosynthesis (glycan biosynthesis) in Burkholderia puraquae.
